# Dioxin degradation - Aliarcobacter cibarius
KEGG pathway acib00621
Organism: Aliarcobacter cibarius (Prokaryotes > Bacteria > Campylobacterota > Aliarcobacter)
Projected from a reference pathway through KEGG orthologs, so not all of it need apply to this organism.
Class: Metabolism > Xenobiotics biodegradation and metabolism

[Reactions]
- 2-Hydroxy-2,4-pentadienoate => 4-Hydroxy-2-oxopentanoate. 2-Hydroxy-2,4-pentadienoate + H2O <=> 4-Hydroxy-2-oxopentanoate (R02601, EC 4.2.1.80). Catalysed by 2-oxopent-4-enoate/cis-2-oxohex-4-enoate hydratase: dmpE (ACBT_0261).
- 4-Hydroxy-2-oxopentanoate => Pyruvate + Acetaldehyde. Acetaldehyde + Pyruvate <=> 4-Hydroxy-2-oxopentanoate (R00750, EC 4.1.3.39). Catalysed by 4-hydroxy 2-oxovalerate aldolase: ACBT_1008; 4-hydroxy-2-oxovalerate/4-hydroxy-2-oxohexanoate aldolase: dmpG (ACBT_0259).
- Acetaldehyde => Acetyl-CoA. Acetaldehyde + CoA + NAD+ <=> Acetyl-CoA + NADH + H+ (R00228, EC 1.2.1.10). Catalysed by acetaldehyde/propanal dehydrogenase: dmpF (ACBT_0260).
- 2-Hydroxymuconate <=> gamma-Oxalocrotonate (R03966, EC 5.3.2.6). Catalysed by 4-oxalocrotonate tautomerase: dmpI (ACBT_0257), ACBT_1569.
- gamma-Oxalocrotonate => 2-Hydroxy-2,4-pentadienoate. gamma-Oxalocrotonate <=> 2-Hydroxy-2,4-pentadienoate + CO2 (R02602, EC 4.1.1.77). Catalysed by 2-oxo-3-hexenedioate decarboxylase: dmpH (ACBT_0258).
